Organism: Desulfitobacterium dehalogenans ATCC 51507. Proteins placed by automatic annotation (unreviewed entries).

Other members. Genes: Desde_0325 (I4A4B1)

Pathway: alginate biosynthesis (glycan biosynthesis) in Desulfitobacterium dehalogenans ATCC 51507.
